Organism: Mus musculus (translated from human by orthology)

Regulation collected from pathway and interaction resources:
- Bmp1 (Bone morphogenetic protein 1) activates [this gene product] [HPRD, HPRD-phos, SIGNOR; PMID 11741999]
- Signalling regulators without a cited paper, each activates [this gene product]: Tp63 [Wang]
- Ar (Androgen receptor) regulates transcription of [this gene product] [HTRIdb; PMID 20610535]
- Sp1 induces transcription of [this gene product] [HTRI, HTRIdb, DoRothEA confidence D; PMID 7646438]
- Cleavage at Asp1594 by Bmp1 [HPRD; PMID 11741999]
- Binding partners, no direction known: Mmp2 [HINT, IntAct; PMID 20979576, 33961781]

Target: Col5a1
Identifier: O88207
Protein name: Collagen alpha-1(V) chain